Organism: Capsella rubella
Source: PlantRegMap
Method: promoter scan with the factor's binding motif, no further support

Genes with the motif in their promoter (276):
Carubv10009470m.g, Carubv10009342m.g, Carubv10011137m.g, Carubv10008198m.g, Carubv10000277m.g, Carubv10006796m.g, Carubv10028378m.g, Carubv10027476m.g, Carubv10019492m.g, Carubv10015320m.g, Carubv10022623m.g, Carubv10020992m.g, Carubv10021699m.g, Carubv10004627m.g, Carubv10000625m.g, Carubv10013099m.g, Carubv10008216m.g, Carubv10005323m.g, Carubv10026043m.g, Carubv10019609m.g, Carubv10027607m.g, Carubv10003495m.g, Carubv10027160m.g, Carubv10003328m.g, Carubv10011424m.g,
Carubv10013238m.g, Carubv10014707m.g, Carubv10002539m.g, Carubv10013618m.g, Carubv10012566m.g, Carubv10023770m.g, Carubv10006183m.g, Carubv10002926m.g, Carubv10022151m.g, Carubv10026976m.g, Carubv10015737m.g, Carubv10022095m.g, Carubv10006561m.g, Carubv10026860m.g, Carubv10018000m.g, Carubv10028334m.g, Carubv10011737m.g, Carubv10024167m.g, Carubv10011294m.g, Carubv10021940m.g, Carubv10023810m.g, Carubv10022437m.g, Carubv10011177m.g, Carubv10011486m.g, Carubv10014319m.g,
Carubv10025310m.g, Carubv10023086m.g, Carubv10018913m.g, Carubv10007265m.g, Carubv10026817m.g, Carubv10010854m.g, Carubv10018175m.g, Carubv10012291m.g, Carubv10007466m.g, Carubv10022119m.g, Carubv10006398m.g, Carubv10002538m.g, Carubv10020465m.g, Carubv10003755m.g, Carubv10007714m.g, Carubv10020640m.g, Carubv10022540m.g, Carubv10020249m.g, Carubv10024293m.g, Carubv10017023m.g, Carubv10011708m.g, Carubv10008541m.g, Carubv10017064m.g, Carubv10024299m.g, Carubv10019593m.g,
Carubv10027510m.g, Carubv10019387m.g, Carubv10004004m.g, Carubv10016186m.g, Carubv10018456m.g, Carubv10005417m.g, Carubv10012388m.g, Carubv10007455m.g, Carubv10018726m.g, Carubv10015472m.g, Carubv10006996m.g, Carubv10018347m.g, Carubv10014943m.g, Carubv10006279m.g, Carubv10025314m.g, Carubv10016812m.g, Carubv10013735m.g, Carubv10002976m.g, Carubv10009918m.g, Carubv10004480m.g, Carubv10022769m.g, Carubv10021780m.g, Carubv10009665m.g, Carubv10002098m.g, Carubv10025611m.g,
Carubv10019082m.g, Carubv10006164m.g, Carubv10003817m.g, Carubv10004048m.g, Carubv10017609m.g, Carubv10002029m.g, Carubv10023160m.g, Carubv10010955m.g, Carubv10018344m.g, Carubv10022341m.g, Carubv10008968m.g, Carubv10018545m.g, Carubv10006394m.g, Carubv10016627m.g, Carubv10015379m.g, Carubv10006813m.g, Carubv10028219m.g, Carubv10021545m.g, Carubv10018761m.g, Carubv10003924m.g, Carubv10012065m.g, Carubv10022157m.g, Carubv10026119m.g, Carubv10015148m.g, Carubv10000275m.g,
Carubv10027217m.g, Carubv10014665m.g, Carubv10020137m.g, Carubv10010232m.g, Carubv10016057m.g, Carubv10012005m.g, Carubv10018695m.g, Carubv10007123m.g, Carubv10007540m.g, Carubv10010700m.g, Carubv10027539m.g, Carubv10023640m.g, Carubv10000404m.g, Carubv10003699m.g, Carubv10026589m.g, Carubv10027899m.g, Carubv10010936m.g, Carubv10020351m.g, Carubv10010216m.g, Carubv10014055m.g, Carubv10003143m.g, Carubv10007095m.g, Carubv10015644m.g, Carubv10025603m.g, Carubv10017056m.g,
Carubv10006195m.g, Carubv10003704m.g, Carubv10010299m.g, Carubv10010106m.g, Carubv10020111m.g, Carubv10019433m.g, Carubv10027229m.g, Carubv10004539m.g, Carubv10018859m.g, Carubv10015842m.g, Carubv10009947m.g, Carubv10009707m.g, Carubv10005130m.g, Carubv10017356m.g, Carubv10020375m.g, Carubv10028579m.g, Carubv10009175m.g, Carubv10022194m.g, Carubv10007367m.g, Carubv10027911m.g, Carubv10021648m.g, Carubv10027520m.g, Carubv10021207m.g, Carubv10007619m.g, Carubv10011228m.g,
Carubv10024797m.g, Carubv10010481m.g, Carubv10000829m.g, Carubv10027698m.g, Carubv10000406m.g, Carubv10018802m.g, Carubv10006735m.g, Carubv10006174m.g, Carubv10012462m.g, Carubv10008162m.g, Carubv10007771m.g, Carubv10000893m.g, Carubv10028266m.g, Carubv10015479m.g, Carubv10001301m.g, Carubv10004407m.g, Carubv10011673m.g, Carubv10007513m.g, Carubv10003876m.g, Carubv10000686m.g, Carubv10001644m.g, Carubv10005874m.g, Carubv10023792m.g, Carubv10012127m.g, Carubv10011484m.g,
Carubv10004121m.g, Carubv10021399m.g, Carubv10014680m.g, Carubv10016207m.g, Carubv10022628m.g, Carubv10025190m.g, Carubv10020445m.g, Carubv10000759m.g, Carubv10011128m.g, Carubv10011825m.g, Carubv10005494m.g, Carubv10007361m.g, Carubv10028637m.g, Carubv10002284m.g, Carubv10006086m.g, Carubv10013770m.g, Carubv10018749m.g, Carubv10015482m.g, Carubv10011026m.g, Carubv10026893m.g, Carubv10012172m.g, Carubv10028471m.g, Carubv10014516m.g, Carubv10027537m.g, Carubv10022891m.g,
Carubv10014499m.g, Carubv10002938m.g, Carubv10010852m.g, Carubv10025126m.g, Carubv10003079m.g, Carubv10004693m.g, Carubv10026265m.g, Carubv10019144m.g, Carubv10002015m.g, Carubv10018031m.g, Carubv10013806m.g, Carubv10012718m.g, Carubv10024836m.g, Carubv10011388m.g, Carubv10019525m.g, Carubv10020842m.g, Carubv10025228m.g, Carubv10011095m.g, Carubv10018192m.g, Carubv10003689m.g, Carubv10006417m.g, Carubv10018098m.g, Carubv10023827m.g, Carubv10020717m.g, Carubv10015113m.g,
Carubv10001550m.g, Carubv10025440m.g, Carubv10011769m.g, Carubv10017741m.g, Carubv10006596m.g, Carubv10006356m.g, Carubv10013017m.g, Carubv10012421m.g, Carubv10005698m.g, Carubv10004936m.g, Carubv10001606m.g, Carubv10015086m.g, Carubv10006363m.g, Carubv10014861m.g, Carubv10011000m.g, Carubv10002566m.g, Carubv10021933m.g, Carubv10007478m.g, Carubv10023137m.g, Carubv10015893m.g, Carubv10010356m.g, Carubv10004387m.g, Carubv10027568m.g, Carubv10003612m.g, Carubv10023612m.g,
Carubv10025760m.g

Regulon: Carubv10017334m.g targets
